# Photosynthesis > photophosphorylation > photosystem I > LHC-I complex > component LHCa6

Organism: Zea mays
Source: MapMan bin assignment (MapMan store resource 537)

Genes assigned to this bin (1):
- LOC100273427 (Photosystem I chlorophyll a/b-binding protein 6 chloroplastic)

Identifier: 1.1.4.1.6
Parent bin: Photosynthesis > photophosphorylation > photosystem I > LHC-I complex
